NADH dehydrogenase in Salinigranum rubrum GX10

Genome GCF_002906575.1 (Euryarchaeota); 10 of 15 orthologous groups present.

- NuoB, NADH:ubiquinone oxidoreductase 20 kD subunit (chain B) or related Fe-S oxidoreductase (COG0377; EC 7.1.1.2): C2R22_RS06230 (WP_103425000.1, 233 aa)
  a ubiquinone + NADH + 5 H(+)(in) = a ubiquinol + NAD(+) + 4 H(+)(out)
- NuoD, NADH:ubiquinone oxidoreductase 49 kD subunit (chain D) (COG0649; EC 7.1.1.2): C2R22_RS16015 (WP_103426648.1, 553 aa)
  a ubiquinone + NADH + 5 H(+)(in) = a ubiquinol + NAD(+) + 4 H(+)(out)
- NuoA, NADH:ubiquinone oxidoreductase subunit 3 (chain A) (COG0838; EC 7.1.1.2): C2R22_RS06225 (WP_103424999.1, 138 aa)
  a ubiquinone + NADH + 5 H(+)(in) = a ubiquinol + NAD(+) + 4 H(+)(out)
- NuoJ, NADH:ubiquinone oxidoreductase subunit 6 (chain J) (COG0839; EC 7.1.1.2): C2R22_RS06250 (WP_103425003.1, 94 aa)
  a ubiquinone + NADH + 5 H(+)(in) = a ubiquinol + NAD(+) + 4 H(+)(out)
- NuoC, NADH:ubiquinone oxidoreductase 27 kD subunit (chain C) (COG0852; EC 7.1.1.2): C2R22_RS16015 (WP_103426648.1, 553 aa)
  a ubiquinone + NADH + 5 H(+)(in) = a ubiquinol + NAD(+) + 4 H(+)(out)
- NuoH, NADH:ubiquinone oxidoreductase subunit 1 (chain H) (COG1005; EC 7.1.1.2): C2R22_RS06240 (WP_216824834.1, 339 aa)
  a ubiquinone + NADH + 5 H(+)(in) = a ubiquinol + NAD(+) + 4 H(+)(out)
- NuoN, NADH:ubiquinone oxidoreductase subunit 2 (chain N) (COG1007; EC 7.1.1.2): C2R22_RS06275 (WP_103425007.1, 509 aa)
  a ubiquinone + NADH + 5 H(+)(in) = a ubiquinol + NAD(+) + 4 H(+)(out)
- NuoM, NADH:ubiquinone oxidoreductase subunit 4 (chain M) (COG1008; EC 7.1.1.2): C2R22_RS06270 (WP_103425006.1, 507 aa)
  a ubiquinone + NADH + 5 H(+)(in) = a ubiquinol + NAD(+) + 4 H(+)(out)
- NuoL, Membrane H+-translocase/NADH:ubiquinone oxidoreductase subunit 5 (chain L)/Multisubunit Na+/H+ antiporter, MnhA subunit (COG1009; EC 7.1.1.2): C2R22_RS06265 (WP_103425005.1, 673 aa), C2R22_RS26195 (WP_245902915.1, 198 aa), C2R22_RS26875 (WP_281259267.1, 499 aa), C2R22_RS26880 (WP_281259268.1, 106 aa)
  a ubiquinone + NADH + 5 H(+)(in) = a ubiquinol + NAD(+) + 4 H(+)(out)
- NuoI, Formate hydrogenlyase subunit 6/NADH:ubiquinone oxidoreductase 23 kD subunit (chain I) (COG1143; EC 7.1.1.2): C2R22_RS06245 (WP_103425002.1, 153 aa)
  a ubiquinone + NADH + 5 H(+)(in) = a ubiquinol + NAD(+) + 4 H(+)(out)
Not found in this genome: NuoK (COG0713), NuoG (COG1034), NuoF (COG1894), NuoE (COG1905), NDUFA12 (COG3761)
